Pathway: Oxidative phosphorylation - Denitrovibrio acetiphilus
KEGG pathway dap00190
Organism: Denitrovibrio acetiphilus (Prokaryotes > Bacteria > Deferribacterota > Denitrovibrio)
Genes are placed on KEGG's reference pathway by orthology. The organism may not use every step.
Class: Metabolism > Energy metabolism

[Reactions]
* Ubiquinone + NADH + H+ => Ubiquinol + NAD+. Ubiquinone + NADH + H+ + 4 H+ <=> Ubiquinol + NAD+ + 4 H+ (R11945, EC 7.1.1.2). Catalysed by NADH-quinone oxidoreductase subunit A: Dacet_0010; NADH-quinone oxidoreductase subunit C: Dacet_0012.

[Other genes on the map]
* Dacet_0011: NADH-quinone oxidoreductase,

[Modules complete in this genome]
* NADH:quinone oxidoreductase, prokaryotes (M00144)
* Cytochrome c oxidase, prokaryotes (M00155)
* F-type ATPase, prokaryotes and chloroplasts (M00157)
